Threonine biosynthesis in Dokdonia 4H-3-7-5

Genome GCF_000212355.1 (Bacteroidota); 2 of 3 orthologous groups present.

- ThrB, Homoserine kinase (COG0083; EC 2.7.1.39): KRODI_RS12265 (WP_013751928.1, 323 aa)
  L-homoserine + ATP = O-phospho-L-homoserine + ADP + H(+)
- ThrC, Threonine synthase (COG0498; EC 4.2.3.1): KRODI_RS01285 (WP_013749758.1, 353 aa), KRODI_RS11445 (WP_013751760.1, 433 aa)
  O-phospho-L-homoserine + H2O = L-threonine + phosphate
Not found in this genome: SrkA (COG2334)
